formaldehyde assimilation I (serine pathway) in Saccharina latissima
Subsystem of 16bestgem Saccharina latissima FEMALE, a genome-scale metabolic model of Saccharina latissima. It holds 7 reactions and 29 genes.

1. 2-Phospho-D-glycerate hydro-lyase
   2-phospho-D-glycerate <=> phosphoenolpyruvate + H2O  (cytosol)
   Genes: (S_latissima_F_contig1728_4737_1) or (S_latissima_F_contig852_16417_1) or (S_latissima_F_contig3633_10522_1) or (S_latissima_F_contig714_15008_1)

2. PEP carboxylase
   phosphoenolpyruvate + hydrogencarbonate => phosphate + oxaloacetate  (cytosol)
   Genes: (S_latissima_F_contig18_5036_1) or (S_latissima_F_contig380_10813_1)

3. (S)-malate:NAD+ oxidoreductase
   (S)-malate + NAD+ <=> oxaloacetate + NADH + H+  (cytosol)
   Genes: (S_latissima_F_contig165_4368_1) or (S_latissima_F_contig376_10705_1) or (S_latissima_F_contig1076_646_1) or (S_latissima_F_contig2738_8534_1) or (S_latissima_F_contig406_11232_1)

4. 5,10-Methylenetetrahydrofolate:glycine hydroxymethyltransferase
   L-serine + a tetrahydrofolate <=> glycine + a 5,10-methylenetetrahydrofolate + H2O  (cytosol)
   Genes: (S_latissima_F_contig235_7342_1) or (S_latissima_F_contig412_11337_1) or (S_latissima_F_contig62_14007_1)

5. hydroxypyruvate reductase
   D-glycerate + NAD(P)+ <=> hydroxypyruvate + NAD(P)H + H+  (cytosol)
   Genes: (S_latissima_F_contig2098_6364_1 and S_latissima_F_contig2098_6363_1 and S_latissima_F_contig2098_6362_1) or (S_latissima_F_contig212_6485_1) or (S_latissima_F_contig119_1490_1) or (S_latissima_F_contig2098_6362_1) or (S_latissima_F_contig2098_6364_1)

6. 2-Phospho-D-glycerate 2,3-phosphomutase
   2-phospho-D-glycerate <=> 3-phospho-D-glycerate  (cytosol)
   Genes: (S_latissima_F_contig1537_3756_1) or (S_latissima_F_contig122_1711_1) or (S_latissima_F_contig62_14000_1) or (S_latissima_F_contig869_16549_1) or (S_latissima_F_contig766_15516_1) or (S_latissima_F_contig241_7569_1) or (S_latissima_F_contig376_10701_1) or (S_latissima_F_contig1765_4887_1) or (S_latissima_F_contig412_11336_1) or (S_latissima_F_contig8_15874_1 and S_latissima_F_contig412_11336_1)

7. formaldehyde thf binding
   formaldehyde + a tetrahydrofolate => a 5,10-methylenetetrahydrofolate + H2O  (cytosol)

Genes: S_latissima_F_contig1728_4737_1, S_latissima_F_contig852_16417_1, S_latissima_F_contig3633_10522_1, S_latissima_F_contig714_15008_1, S_latissima_F_contig235_7342_1, S_latissima_F_contig412_11337_1, S_latissima_F_contig62_14007_1, S_latissima_F_contig2098_6364_1, S_latissima_F_contig2098_6363_1, S_latissima_F_contig2098_6362_1, S_latissima_F_contig212_6485_1, S_latissima_F_contig119_1490_1, S_latissima_F_contig165_4368_1, S_latissima_F_contig376_10705_1, S_latissima_F_contig1076_646_1, S_latissima_F_contig2738_8534_1, S_latissima_F_contig406_11232_1, S_latissima_F_contig18_5036_1, S_latissima_F_contig380_10813_1, S_latissima_F_contig1537_3756_1, S_latissima_F_contig122_1711_1, S_latissima_F_contig62_14000_1, S_latissima_F_contig869_16549_1, S_latissima_F_contig766_15516_1, S_latissima_F_contig241_7569_1, S_latissima_F_contig376_10701_1, S_latissima_F_contig1765_4887_1, S_latissima_F_contig412_11336_1, S_latissima_F_contig8_15874_1